# mfrp
Organism: Xenopus tropicalis

Ligands in cell-cell communication lists:
- c1qtnf5: listed by ConnectomeDB2025; inferred from the human pair; PMID 21810984
- ptn: listed by ConnectomeDB2025; inferred from the human pair; PMID 36178190